Organism: Homo sapiens

Predicted complexes listed under this subunit:
- LRRC56, [this subunit] [hu.MAP3]
- METAP1D, LRRC56, [this subunit] [hu.MAP2, hu.MAP3]
- SAPCD1, LRRC56, [this subunit], ARHGAP23 [hu.MAP3]

Subunit: RANGRF